Clusters of the STRING functional association network
Organism: Arachis hypogaea
Each line gives the genes, then the name.

Ahy_B10g101270, Ahy_B03g062214, Ahy_A08g038415, Ahy_A08g038934, Ahy_A07g033100 -> Pumilio homology domain
Ahy_B05g074966, Ahy_B04g069021, Ahy_B04g070133, Ahy_B03g065925, Ahy_A05g023082 -> CASP C terminal, and Choline-phosphate cytidylyltransferase Pcy1-like
Ahy_B10g106130, Ahy_B03g061775, Ahy_B01g051990, Ahy_A06g026605, Ahy_A05g023888 -> Selenium binding, and Embryo-specific protein 3, (ATS3)
A0A444WVP0, Ahy_B10g100391, Ahy_B10g100994, Ahy_B10g105628, Ahy_B10g106336, Ahy_B10g106330, Ahy_B09g099120, Ahy_B09g099552, Ahy_B09g099758, Ahy_B08g091967, Ahy_B06g082242, Ahy_B06g085181, Ahy_B05g076003, Ahy_A03g010275, Ahy_B03g063416, Ahy_B03g063343, Ahy_B03g066912, Ahy_B02g057442, Ahy_B02g057443, Ahy_B02g061084, Ahy_B01g051951, Ahy_A01g001341, Ahy_B01g056054, Ahy_A10g046937, Ahy_A10g046932, Ahy_A10g047291, Ahy_A10g047564, Ahy_A10g047864, Ahy_A10g047934, Ahy_A10g049424, Ahy_A10g050255, Ahy_A10g051036, Ahy_A09g041516, Ahy_A09g041804, Ahy_A08g039748, Ahy_A08g041289, Ahy_A07g032193, Ahy_A07g033962, Ahy_A06g025933, Ahy_A06g030075, Ahy_A05g021995, Ahy_A05g022179, Ahy_A05g022451, Ahy_A04g018804, Ahy_A03g010313, Ahy_A03g011671, Ahy_A03g011836, Ahy_A03g011939, Ahy_A03g015376, Ahy_A02g006852, Ahy_A02g009807, Ahy_A01g000445 -> Mixed, incl. Cytochrome b561/Cytochrome b reductase 1-like, and SCAMP family
A0A444WVP0, Ahy_B10g100994, Ahy_B10g106336, Ahy_B10g106330, Ahy_B09g099552, Ahy_B06g085181, Ahy_A03g010275, Ahy_B03g066912, Ahy_B02g057442, Ahy_B02g057443, Ahy_A10g046937, Ahy_A10g046932, Ahy_A10g047291, Ahy_A10g047864, Ahy_A10g050255, Ahy_A10g051036, Ahy_A09g041804, Ahy_A08g039748, Ahy_A06g030075, Ahy_A05g021995, Ahy_A05g022179, Ahy_A05g022451, Ahy_A03g011671, Ahy_A03g011939, Ahy_A03g015376, Ahy_A02g009807, Ahy_A01g000445 -> Mixed, incl. SCAMP family, and Cytochrome b561/Cytochrome b reductase 1-like
A0A444WVP0, Ahy_B10g100994, Ahy_B10g106336, Ahy_B10g106330, Ahy_B09g099552, Ahy_A03g010275, Ahy_B03g066912, Ahy_B02g057442, Ahy_B02g057443, Ahy_A10g046937, Ahy_A10g046932, Ahy_A10g047291, Ahy_A10g050255, Ahy_A10g051036, Ahy_A09g041804, Ahy_A08g039748, Ahy_A05g021995, Ahy_A05g022179, Ahy_A03g011671, Ahy_A03g011939, Ahy_A03g015376, Ahy_A02g009807 -> SCAMP family, and Cytochrome b561/Cytochrome b reductase 1-like
A0A444WVP0, Ahy_B10g106330, Ahy_B03g066912, Ahy_A10g046937, Ahy_A10g047291, Ahy_A10g051036, Ahy_A05g021995, Ahy_A03g011671, Ahy_A03g011939, Ahy_A03g015376 -> SCAMP family, and Cytochrome b561/Cytochrome b reductase 1-like
A0A444WVP0, Ahy_B03g066912, Ahy_A10g047291, Ahy_A05g021995, Ahy_A03g011939 -> SCAMP family, and Cytochrome b561/Cytochrome b reductase 1-like
Ahy_B10g106336, Ahy_B09g099552, Ahy_B02g057442, Ahy_A05g022179, Ahy_A02g009807 -> Transmembrane ascorbate ferrireductase activity, and Copper-dependent monooxygenases, DOMON domain
Ahy_B02g057835, Ahy_B02g059741, Ahy_A10g046973, Ahy_A06g026679, Ahy_A05g022713 -> Annexin, and Annexin repeat
Ahy_B10g100391, Ahy_B10g105628, Ahy_B09g099120, Ahy_B09g099758, Ahy_B08g091967, Ahy_B06g082242, Ahy_B03g063416, Ahy_B03g063343, Ahy_B01g051951, Ahy_A01g001341, Ahy_B01g056054, Ahy_A10g047564, Ahy_A10g047934, Ahy_A10g049424, Ahy_A09g041516, Ahy_A08g041289, Ahy_A07g032193, Ahy_A07g033962, Ahy_A06g025933, Ahy_A04g018804, Ahy_A03g011836 -> Mixed, incl. Ureidoglycolate lyase domain superfamily, and Protein of unknown function (DUF565)
Ahy_B10g105628, Ahy_B09g099120, Ahy_B09g099758, Ahy_B06g082242, Ahy_B03g063343, Ahy_B01g051951, Ahy_B01g056054, Ahy_A10g047564, Ahy_A10g049424, Ahy_A09g041516, Ahy_A07g032193, Ahy_A07g033962, Ahy_A06g025933, Ahy_A04g018804, Ahy_A03g011836 -> Mixed, incl. Ureidoglycolate lyase domain superfamily, and Protein of unknown function (DUF565)
Ahy_B03g063343, Ahy_B01g051951, Ahy_A07g033962, Ahy_A04g018804, Ahy_A03g011836 -> Protein of unknown function (DUF565), and Ureidoglycolate lyase domain superfamily
Ahy_B10g105628, Ahy_B09g099120, Ahy_B01g056054, Ahy_A10g047564, Ahy_A10g049424, Ahy_A09g041516 -> Ureidoglycolate lyase domain superfamily, and Protein of unknown function DUF4336
Ahy_B10g100391, Ahy_B08g091967, Ahy_B03g063416, Ahy_A10g047934, Ahy_A08g041289 -> Mixed, incl. Protein of unknown function DUF863, plant
A0A444WN26, Ahy_B10g101153, Ahy_B10g101156, Ahy_B09g096259, Ahy_B09g099223, Ahy_B09g099216, Ahy_B09g099217, Ahy_B06g080909, Ahy_B06g081004, Ahy_B06g085245, Ahy_B06g085271, Ahy_B03g062595, Ahy_B03g063953, Ahy_B03g065207, Ahy_B03g067709, Ahy_B03g068824, Ahy_A10g050743, Ahy_A10g051170, Ahy_A09g041568, Ahy_A09g041567, Ahy_A09g041565, Ahy_A09g041831, Ahy_A09g044981, Ahy_A08g038072, Ahy_A08g038126, Ahy_A08g041194, Ahy_A07g033901, Ahy_A07g037080, Ahy_A06g027295, Ahy_A06g030128, Ahy_A06g030152, Ahy_A05g021735, Ahy_A04g017056, Ahy_A04g017118, Ahy_A04g017463, Ahy_A04g020839, Ahy_A03g010507, Ahy_A03g010924, Ahy_A03g012447 -> Sugar transport, and Sucrose/H+ symporter, plant
A0A444WN26, Ahy_B10g101153, Ahy_B10g101156, Ahy_B09g099223, Ahy_B09g099216, Ahy_B09g099217, Ahy_B06g081004, Ahy_B06g085271, Ahy_B03g062595, Ahy_B03g063953, Ahy_B03g065207, Ahy_B03g067709, Ahy_B03g068824, Ahy_A10g050743, Ahy_A10g051170, Ahy_A09g041568, Ahy_A09g041567, Ahy_A09g041565, Ahy_A09g041831, Ahy_A08g038072, Ahy_A08g041194, Ahy_A07g037080, Ahy_A06g030152, Ahy_A05g021735, Ahy_A04g017056, Ahy_A04g017118, Ahy_A04g017463, Ahy_A04g020839, Ahy_A03g010924, Ahy_A03g012447 -> Sugar transport, and Sucrose/H+ symporter, plant
A0A444WN26, Ahy_B09g099223, Ahy_B09g099216, Ahy_B09g099217, Ahy_B06g081004, Ahy_B03g062595, Ahy_B03g063953, Ahy_B03g067709, Ahy_B03g068824, Ahy_A09g041568, Ahy_A09g041567, Ahy_A09g041565, Ahy_A09g041831, Ahy_A08g041194, Ahy_A07g037080, Ahy_A05g021735, Ahy_A04g017118, Ahy_A04g017463, Ahy_A04g020839, Ahy_A03g010924 -> Sucrose/H+ symporter, plant, and Sugar transport
A0A444WN26, Ahy_B09g099223, Ahy_B09g099216, Ahy_B09g099217, Ahy_B06g081004, Ahy_B03g063953, Ahy_B03g067709, Ahy_A09g041568, Ahy_A09g041565, Ahy_A08g041194, Ahy_A04g017463 -> Sucrose/H+ symporter, plant, and Sugar transport
A0A444WN26, Ahy_B06g081004, Ahy_B03g067709, Ahy_A09g041568, Ahy_A09g041565 -> Sucrose/H+ symporter, plant, and Sugar transport
Ahy_B03g062595, Ahy_B03g068824, Ahy_A09g041831, Ahy_A07g037080, Ahy_A04g020839, Ahy_A03g010924 -> Mixed, incl. PUCC protein, and Response to fructose
Ahy_B10g101153, Ahy_B06g085271, Ahy_B03g065207, Ahy_A10g051170, Ahy_A08g038072 -> GDSL esterase/lipase GLIP1-5/GLL25, and Sugar transport
Ahy_B09g096259, Ahy_B06g080909, Ahy_B06g085245, Ahy_A09g044981, Ahy_A08g038126, Ahy_A07g033901, Ahy_A06g027295, Ahy_A06g030128 -> Sugar transport, and EamA domain
A0A444WVW0, Ahy_B10g100806, Ahy_B10g102275, Ahy_B09g099933, Ahy_B07g086434, Ahy_B06g080246, Ahy_B06g081126, Ahy_B06g084645, Ahy_A05g022758, Ahy_B05g075990, Ahy_B04g071443, Ahy_B04g071531, Ahy_B03g067622, Ahy_B03g068480, Ahy_B02g057184, Ahy_B02g059414, Ahy_A10g047513, Ahy_A10g050059, Ahy_A09g042144, Ahy_A08g040673, Ahy_A08g041187, Ahy_A07g032476, Ahy_A06g026758, Ahy_A06g027444, Ahy_A06g029591, Ahy_A04g018699, Ahy_A04g018817, Ahy_A03g010591, Ahy_A03g015794, Ahy_A03g016147, Ahy_A03g016837, Ahy_A01g000974 -> Mixed, incl. Exonuclease V, and AN1-like Zinc finger
A0A444WVW0, Ahy_B10g100806, Ahy_B09g099933, Ahy_B07g086434, Ahy_B06g080246, Ahy_B06g081126, Ahy_B06g084645, Ahy_A05g022758, Ahy_B05g075990, Ahy_B04g071443, Ahy_B03g067622, Ahy_B03g068480, Ahy_B02g059414, Ahy_A10g047513, Ahy_A09g042144, Ahy_A08g040673, Ahy_A08g041187, Ahy_A07g032476, Ahy_A06g026758, Ahy_A06g027444, Ahy_A06g029591, Ahy_A04g018817, Ahy_A03g010591, Ahy_A03g015794, Ahy_A03g016837, Ahy_A01g000974 -> Mixed, incl. Exonuclease V, and AN1-like Zinc finger
A0A444WVW0, Ahy_B10g100806, Ahy_B06g080246, Ahy_B06g084645, Ahy_B05g075990, Ahy_B02g059414, Ahy_A10g047513, Ahy_A08g040673, Ahy_A08g041187, Ahy_A07g032476, Ahy_A06g026758, Ahy_A06g029591, Ahy_A03g010591, Ahy_A03g015794 -> Mixed, incl. AN1-like Zinc finger, and Atos-like, C-terminal
Ahy_B06g080246, Ahy_B06g084645, Ahy_A08g040673, Ahy_A08g041187, Ahy_A07g032476, Ahy_A06g026758, Ahy_A06g029591, Ahy_A03g010591 -> Atos-like, C-terminal, and AN1-like Zinc finger
A0A444WVW0, Ahy_B10g100806, Ahy_B05g075990, Ahy_B02g059414, Ahy_A10g047513 -> Mixed, incl. AN1-like Zinc finger, and Organic Anion Transporter Polypeptide (OATP) family
Ahy_B09g099933, Ahy_B07g086434, Ahy_A05g022758, Ahy_B04g071443, Ahy_B03g067622, Ahy_B03g068480, Ahy_A09g042144, Ahy_A04g018817, Ahy_A03g016837, Ahy_A01g000974 -> Exonuclease V, and Sugar transport
Ahy_B07g086434, Ahy_A05g022758, Ahy_B04g071443, Ahy_A04g018817, Ahy_A03g016837 -> Exonuclease V - a 5 deoxyribonuclease, and Sugar transport
Ahy_B10g102275, Ahy_B02g057184, Ahy_A10g050059, Ahy_A04g018699, Ahy_A03g016147 -> Mixed, incl. Chromosome, centromeric region
A0A444WV60, Ahy_B10g100331, Ahy_B08g093990, Ahy_B06g081749, Ahy_B06g082287, Ahy_B05g077662, Ahy_B05g078880, Ahy_B03g062359, Ahy_B03g063874, Ahy_B01g051573, Ahy_A09g042239, Ahy_A08g039404, Ahy_A08g039911, Ahy_A07g035477, Ahy_A06g026391, Ahy_A05g024179, Ahy_A05g025089, Ahy_A03g010698, Ahy_A03g010699, Ahy_A03g012361, Ahy_A01g003800 -> Magnesium transporter MRS2-like, and Dimerisation domain of Zinc Transporter
A0A444WV60, Ahy_B10g100331, Ahy_B08g093990, Ahy_B06g082287, Ahy_B05g077662, Ahy_B03g062359, Ahy_A08g039404, Ahy_A06g026391, Ahy_A05g024179, Ahy_A03g010698, Ahy_A03g010699 -> Magnesium transporter MRS2-like, and Actin filament severing
Ahy_B08g093990, Ahy_B03g062359, Ahy_A08g039404, Ahy_A06g026391, Ahy_A05g024179, Ahy_A03g010699 -> CorA, transmembrane region
Ahy_B08g089872, Ahy_B08g094156, Ahy_A10g046972, Ahy_A08g039220, Ahy_A08g040605, Ahy_A03g016801 -> Calcium/phospholipid-binding, and Chalcone and stilbene synthases, C-terminal domain
Ahy_B01g051573, Ahy_A09g042239, Ahy_A07g035477, Ahy_A05g025089, Ahy_A03g012361 -> Magnesium transporter MRS2-like, and Dimerisation domain of Zinc Transporter
Ahy_B10g105679, Ahy_B10g105720, Ahy_B10g105666, Ahy_B10g105683, Ahy_B10g105567, Ahy_B09g094602, Ahy_B09g096031, Ahy_B08g093252, Ahy_B07g087489, Ahy_B07g087826, Ahy_B06g084418, Ahy_B06g085115, Ahy_B05g076131, Ahy_B05g078176, Ahy_B04g073172, Ahy_B04g073386, Ahy_B04g073387, Ahy_B04g073385, Ahy_B04g073383, Ahy_B04g073381, Ahy_B04g073555, Ahy_B04g073558, Ahy_B04g073564, Ahy_B04g073560, Ahy_B04g073557, Ahy_B03g062369, Ahy_B03g063332, Ahy_B03g068308, Ahy_B02g057911, Ahy_B02g057930, Ahy_B02g061599, Ahy_B01g055811, Ahy_A10g047515, Ahy_A10g047522, Ahy_A10g047519, Ahy_A10g047635, Ahy_A07g030990, Ahy_A07g030998, Ahy_A07g032259, Ahy_A07g032511, Ahy_A07g032510, Ahy_A06g030030, Ahy_A05g021767, Ahy_A05g022387, Ahy_A05g025437, Ahy_A04g017547, Ahy_A04g017542, Ahy_A04g017760, Ahy_A04g017912, Ahy_A03g010709, Ahy_A03g011814, Ahy_A02g009501, Ahy_A02g009497 -> Glucosinolate biosynthesis, and UDP-glucuronosyl/UDP-glucosyltransferase
Ahy_B10g105679, Ahy_B10g105666, Ahy_B10g105683, Ahy_B10g105567, Ahy_B09g096031, Ahy_B08g093252, Ahy_B07g087826, Ahy_B06g084418, Ahy_B06g085115, Ahy_B05g076131, Ahy_B05g078176, Ahy_B04g073172, Ahy_B04g073386, Ahy_B04g073387, Ahy_B04g073385, Ahy_B04g073383, Ahy_B04g073381, Ahy_B04g073555, Ahy_B04g073558, Ahy_B04g073564, Ahy_B04g073560, Ahy_B04g073557, Ahy_B03g062369, Ahy_B03g063332, Ahy_B03g068308, Ahy_B02g057911, Ahy_B02g057930, Ahy_B02g061599, Ahy_B01g055811, Ahy_A10g047515, Ahy_A10g047522, Ahy_A10g047519, Ahy_A10g047635, Ahy_A07g030998, Ahy_A07g032511, Ahy_A07g032510, Ahy_A05g021767, Ahy_A05g022387, Ahy_A05g025437, Ahy_A04g017547, Ahy_A04g017760, Ahy_A04g017912, Ahy_A03g010709, Ahy_A03g011814, Ahy_A02g009497 -> Mixed, incl. Glycosyltransferase family 28 C-terminal domain, and Glucosinolate biosynthesis
Ahy_B10g105679, Ahy_B10g105683, Ahy_B10g105567, Ahy_B09g096031, Ahy_B08g093252, Ahy_B07g087826, Ahy_B06g084418, Ahy_B05g076131, Ahy_B05g078176, Ahy_B04g073172, Ahy_B04g073386, Ahy_B04g073387, Ahy_B04g073385, Ahy_B04g073383, Ahy_B04g073381, Ahy_B04g073555, Ahy_B04g073558, Ahy_B04g073564, Ahy_B04g073560, Ahy_B04g073557, Ahy_B03g062369, Ahy_B03g063332, Ahy_B03g068308, Ahy_B02g057911, Ahy_B02g057930, Ahy_B02g061599, Ahy_A10g047522, Ahy_A10g047519, Ahy_A10g047635, Ahy_A07g030998, Ahy_A07g032511, Ahy_A07g032510, Ahy_A05g021767, Ahy_A05g022387, Ahy_A05g025437, Ahy_A04g017760, Ahy_A04g017912, Ahy_A03g011814 -> Mixed, incl. Glycosyltransferase family 28 C-terminal domain, and Glucosinolate biosynthesis
Ahy_B10g105567, Ahy_B07g087826, Ahy_B05g076131, Ahy_B05g078176, Ahy_B04g073386, Ahy_B04g073385, Ahy_B04g073381, Ahy_B04g073558, Ahy_B04g073564, Ahy_B04g073560, Ahy_B04g073557, Ahy_B03g068308, Ahy_B02g061599, Ahy_A10g047522, Ahy_A10g047635, Ahy_A07g030998, Ahy_A07g032511, Ahy_A05g021767, Ahy_A05g022387, Ahy_A05g025437, Ahy_A04g017760, Ahy_A04g017912 -> Glycosyltransferase family 28 C-terminal domain, and Glucosinolate biosynthesis
